Nitrotoluene degradation - Rhodococcus koreensis
KEGG pathway rko00633
Organism: Rhodococcus koreensis (Prokaryotes > Bacteria > Actinomycetota > Rhodococcus)
Projected from a reference pathway through KEGG orthologs, so not all of it need apply to this organism.
Class: Metabolism > Xenobiotics biodegradation and metabolism

## Reactions
  Trinitrotoluene => 4-Hydroxylamino-2,6-dinitrotoluene. Trinitrotoluene + 2 NADPH + 2 H+ <=> 4-Hydroxylamino-2,6-dinitrotoluene + 2 NADP+ + H2O (R08014, EC 1.-.-.-). Catalysed by N-ethylmaleimide reductase: JWS14_00215.
  2,4-Diamino-6-nitrotoluene <=> 2,4-Diamino-6-hydroxylaminotoluene (R08034, EC 1.12.99.6). Catalysed by hydrogenase large subunit: JWS14_25350; hydrogenase small subunit: JWS14_25345.
  Trinitrotoluene => 4-Hydroxylamino-2,6-dinitrotoluene. Trinitrotoluene + 2 NADH + 2 H+ <=> 4-Hydroxylamino-2,6-dinitrotoluene + 2 NAD+ + H2O (R08017, EC 1.-.-.-). Catalysed by N-ethylmaleimide reductase: JWS14_00215.
  Trinitrotoluene => 2-Hydroxylamino-4,6-dinitrotoluene. Trinitrotoluene + 2 NADH + 2 H+ <=> 2-Hydroxylamino-4,6-dinitrotoluene + 2 NAD+ + H2O (R08042, EC 1.-.-.-). Catalysed by N-ethylmaleimide reductase: JWS14_00215.

## Compounds on the reference map, across all species
4-Cresol; (S)-Methylmalonate semialdehyde; 2,4-Dinitrotoluene; 2,4-Diaminotoluene; Trinitrotoluene; 4-Hydroxylamino-2,6-dinitrotoluene; 2-Hydroxylamino-4,6-dinitrotoluene; 4-Amino-2,6-dinitrotoluene; 2-Amino-4,6-dinitrotoluene; 2,4-Diamino-6-nitrotoluene; 2,6-Diamino-4-nitrotoluene; 2-Amino-4-nitrotoluene; 2,4-Diamino-6-hydroxylaminotoluene; 2,4,6-Triaminotoluene; 2,4,6-Trihydroxytoluene; 2,4-Dihydroxylamino-6-nitrotoluene; 4-Amino-2-hydroxylamino-6-nitrotoluene; 4,4',6,6'-Tetranitro-2,2'-azoxytoluene; 2,4',6,6'-Tetranitro-2',4-azoxytoluene; 2,2',6,6'-Tetranitro-4,4'-azoxytoluene; 2-Amino-5-hydroxyl-4-hydroxylamino-6-nitrotoluene; 4-Acetamido-2-amino-6-nitrotoluene; 4-Methyl-5-nitrocatechol; 2-Hydroxy-5-methylquinone; 2,4,5-Trihydroxytoluene; cis,cis-2,4-Dihydroxy-5-methyl-6-oxo-2,4-hexadienoate; 4-Amino-2-nitrotoluene

## Related pathways
  Valine, leucine and isoleucine degradation; Toluene degradation
